Organism: Tripterygium wilfordii
Source: MapMan bin assignment (PLAZA 5.0)

Genes assigned to this bin (14):
TWI34G0093, TWI36G0383, TWI75G0161, TWI79G1001, TWI74G0299, TWI31G1053, TWI34G1881, TWI59G0823, TWI53G2128, TWI73G0312, TWI53G0844, TWI34G0153, TWI09G1264, TWI23G1022

MapMan bin: Protein modification > phosphorylation > TKL protein kinase superfamily > receptor-like protein kinase (RLCK-VI)
Identifier: 18.4.1.36
Parent bin: Protein modification > phosphorylation > TKL protein kinase superfamily
